Organism: Paracellulophaga baltica. Proteins placed by automatic annotation (unreviewed entries).

Member: alpha,alpha-trehalose-phosphate synthase (UDP-forming) (EC 2.4.1.15). Genes: SAMN04487992_11225 (A0A1G7KAN7)
  D-glucose 6-phosphate + UDP-alpha-D-glucose = alpha,alpha-trehalose 6-phosphate + UDP + H(+) [RHEA:18889]

Pathway: trehalose biosynthesis (glycan biosynthesis) in Paracellulophaga baltica.
